Tetrahydrofolate biosynthesis in Pelistega ratti

Class: Cofactor biosynthesis. Proteins placed by automatic annotation (unreviewed entries).

Sub-pathway: 7,8-dihydrofolate from 2-amino-4-hydroxy-6-hydroxymethyl-7,8-dihydropteridine diphosphate and 4-aminobenzoate
Step 2 of 2: tetrahydrofolate synthase (EC 6.3.2.17); dihydrofolate synthase (EC 6.3.2.12). Genes: folC (F9B74_02445, A0A6L9Y5K0)
  (6S)-5,6,7,8-tetrahydrofolyl-(gamma-L-Glu)(n) + L-glutamate + ATP = (6S)-5,6,7,8-tetrahydrofolyl-(gamma-L-Glu)(n+1) + ADP + phosphate + H(+) [RHEA:10580]
  7,8-dihydropteroate + L-glutamate + ATP = 7,8-dihydrofolate + ADP + phosphate + H(+) [RHEA:23584]
  10-formyltetrahydrofolyl-(gamma-L-Glu)(n) + L-glutamate + ATP = 10-formyltetrahydrofolyl-(gamma-L-Glu)(n+1) + ADP + phosphate + H(+) [RHEA:51904]
  (6R)-5,10-methylenetetrahydrofolyl-(gamma-L-Glu)(n) + L-glutamate + ATP = (6R)-5,10-methylenetetrahydrofolyl-(gamma-L-Glu)(n+1) + ADP + phosphate + H(+) [RHEA:51912]

Sub-pathway: 5,6,7,8-tetrahydrofolate from 7,8-dihydrofolate
Step 1 of 1: dihydrofolate reductase (EC 1.5.1.3). Genes: F9B74_08700 (A0A6L9Y9M0)
  (6S)-5,6,7,8-tetrahydrofolate + NADP(+) = 7,8-dihydrofolate + NADPH + H(+) [RHEA:15009]

Not placed at a step:
Other members. Genes: folK (F9B74_04675, A0A6L9Y5J7)
